MapMan bin: Chromatin organisation > post-translational histone modification > PRC1 bifunctional histone ubiquitination and methylation reader complex > associated factors > regulatory protein (VRN1)
Species: Lotus japonicus
Database: MapMan bin assignment (MapMan store resource 543)
Identifier: 12.3.4.2.5
Parent bin: Chromatin organisation > post-translational histone modification > PRC1 bifunctional histone ubiquitination and methylation reader complex > associated factors

Genes assigned to this bin (2):
- lotjagi2g1v0009700
- lotjagi3g1v0502000
